RNA processing > organelle machinery > pre-mRNA splicing > mitochondrial RNA splicing
Spirodela polyrhiza, MapMan bin assignment (PLAZA 5.0)

Identifier: 16.11.4.2
Parent bin: RNA processing > organelle machinery > pre-mRNA splicing
Child terms with annotated genes: RNA processing > organelle machinery > pre-mRNA splicing > mitochondrial RNA splicing > group-II intron splicing (11); RNA processing > organelle machinery > pre-mRNA splicing > mitochondrial RNA splicing > splicing factor (RUG3) (1); RNA processing > organelle machinery > pre-mRNA splicing > mitochondrial RNA splicing > splicing factor (ABO5) (1); RNA processing > organelle machinery > pre-mRNA splicing > mitochondrial RNA splicing > splicing factor (MID1) (1); RNA processing > organelle machinery > pre-mRNA splicing > mitochondrial RNA splicing > splicing factor (MTL1) (1); RNA processing > organelle machinery > pre-mRNA splicing > mitochondrial RNA splicing > splicing factor (SLO3) (1); RNA processing > organelle machinery > pre-mRNA splicing > mitochondrial RNA splicing > splicing factor (CFM9) (1)

RNA processing > organelle machinery > pre-mRNA splicing > mitochondrial RNA splicing > group-II intron splicing (11):
Spipo5G0071700, Spipo17G0002600, Spipo7G0017600, Spipo0G0091800, Spipo15G0004900, Spipo9G0009300, Spipo11G0065400, Spipo12G0062200, Spipo18G0009200, Spipo2G0065200, Spipo32G0008000

RNA processing > organelle machinery > pre-mRNA splicing > mitochondrial RNA splicing > splicing factor (RUG3) (1):
- Spipo5G0044200

RNA processing > organelle machinery > pre-mRNA splicing > mitochondrial RNA splicing > splicing factor (ABO5) (1):
Spipo21G0033100

RNA processing > organelle machinery > pre-mRNA splicing > mitochondrial RNA splicing > splicing factor (MID1) (1):
Spipo23G0031900

RNA processing > organelle machinery > pre-mRNA splicing > mitochondrial RNA splicing > splicing factor (MTL1) (1):
Spipo2G0019800

RNA processing > organelle machinery > pre-mRNA splicing > mitochondrial RNA splicing > splicing factor (SLO3) (1):
- Spipo10G0009000

RNA processing > organelle machinery > pre-mRNA splicing > mitochondrial RNA splicing > splicing factor (CFM9) (1):
- Spipo8G0007300
